O-Antigen repeat unit biosynthesis - Streptomyces tubercidicus
KEGG pathway stud00542
Organism: Streptomyces tubercidicus (Prokaryotes > Bacteria > Actinomycetota > Streptomyces)
The steps and any description are KEGG's general ones. This genome's genes are matched to them by orthology.
Class: Metabolism > Glycan biosynthesis and metabolism

Genes
- STRTU_002182: undecaprenyl/decaprenyl-phosphate alpha-N-acetylglucosaminyl 1-phosphate transferase [K02851; EC 2.7.8.33, 2.7.8.35]
